Ubiquinone biosynthesis in Pseudidiomarina tainanensis

Class: Cofactor biosynthesis. Proteins placed by automatic annotation (unreviewed entries).

Member: chorismate lyase (EC 4.1.3.40). Genes: ubiC (SAMN04488070_1765, A0A1I6HGW7), ubiC (DET45_11745, A0A317Q3W8)
  chorismate = 4-hydroxybenzoate + pyruvate [RHEA:16505]
Member: 4-hydroxybenzoate polyprenyltransferase (EC 2.5.1.39). Genes: ubiA (SAMN04488070_1766, A0A1I6HGX9), ubiA (DET45_11746, A0A317Q451)
  all-trans-octaprenyl diphosphate + 4-hydroxybenzoate = 4-hydroxy-3-(all-trans-octaprenyl)benzoate + diphosphate [RHEA:27782]
Member: 2-methoxy-6-polyprenyl-1,4-benzoquinol methylase (EC 2.1.1.201); demethylmenaquinone methyltransferase (EC 2.1.1.163). Genes: ubiE (SAMN04488070_1494, A0A1I6H5Q4), ubiE (DET45_10483, A0A317QCH5)
  a 2-methoxy-6-(all-trans-polyprenyl)benzene-1,4-diol + S-adenosyl-L-methionine = a 5-methoxy-2-methyl-3-(all-trans-polyprenyl)benzene-1,4-diol + S-adenosyl-L-homocysteine + H(+) [RHEA:28286]
  a 2-demethylmenaquinol + S-adenosyl-L-methionine = a menaquinol + S-adenosyl-L-homocysteine + H(+) [RHEA:42640]
Member: 4-hydroxy-3-polyprenylbenzoate decarboxylase (EC 4.1.1.98). Genes: ubiD (SAMN04488070_1476, A0A1I6H5E5), ubiD (DET45_10468, A0A317QEE2)
  a 4-hydroxy-3-(all-trans-polyprenyl)benzoate + H(+) = a 2-(all-trans-polyprenyl)phenol + CO2 [RHEA:41680]
Member: 3-demethylubiquinol 3-O-methyltransferase (EC 2.1.1.64); 2-polyprenyl-6-hydroxyphenol methylase (EC 2.1.1.222). Genes: ubiG (SAMN04488070_0429, A0A1I6GBF1), ubiG (DET45_10240, A0A317QCR4)
  a 3-demethylubiquinol + S-adenosyl-L-methionine = a ubiquinol + S-adenosyl-L-homocysteine + H(+) [RHEA:44380]
  a 3-(all-trans-polyprenyl)benzene-1,2-diol + S-adenosyl-L-methionine = a 2-methoxy-6-(all-trans-polyprenyl)phenol + S-adenosyl-L-homocysteine + H(+) [RHEA:31411]
Other members. Genes: SAMN04488070_0878 (A0A1I6GL24), ubiB (SAMN04488070_1492, A0A1I6H5K9), ubiJ (SAMN04488070_1493, A0A1I6H608), ubiV (SAMN04488070_1673, A0A1I6HAF6), ubiU (SAMN04488070_1674, A0A1I6HAG4), ubiT (SAMN04488070_1675, A0A1I6HAH8), ubiK (SAMN04488070_1820, A0A1I6HID0), SAMN04488070_2112 (A0A1I6HU87), SAMN04488070_2111 (A0A1I6HUC0), ubiK (DET45_11918, A0A317Q1M9), ubiT (DET45_11434, A0A317Q3L7), ubiV (DET45_11432, A0A317Q450), ubiU (DET45_11433, A0A317Q878), DET45_10929 (A0A317Q882), DET45_10930 (A0A317Q975), ubiB (DET45_10481, A0A317QA34), ubiJ (DET45_10482, A0A317QB82), DET45_101115 (A0A317QGH2)
